Organism: Streptomyces tubercidicus. Proteins placed by automatic annotation (unreviewed entries).

Sub-pathway: S-adenosyl-L-methionine from L-methionine
Step 1 of 1: methionine adenosyltransferase (EC 2.5.1.6). Genes: metK (Stube_57720, A0A640UYZ7)
  L-methionine + ATP + H2O = S-adenosyl-L-methionine + phosphate + diphosphate [RHEA:21080]

Pathway: S-adenosyl-L-methionine biosynthesis (amino-acid biosynthesis) in Streptomyces tubercidicus.
